Organism: Thermanaerovibrio acidaminovorans DSM 6589, genome GCF_000024905.1 (Synergistota); 11 of 23 orthologous groups of one pathway present.

- AroGA, 3-deoxy-D-arabino-heptulosonate 7-phosphate (DAHP) synthase (COG2876; EC 2.5.1.54): TACI_RS08490 (WP_012870362.1, 346 aa)
  D-erythrose 4-phosphate + phosphoenolpyruvate + H2O = 7-phospho-2-dehydro-3-deoxy-D-arabino-heptonate + phosphate
- AroB, 3-dehydroquinate synthetase (COG0337; EC 4.2.3.4): TACI_RS08465 (WP_012870357.1, 521 aa)
  7-phospho-2-dehydro-3-deoxy-D-arabino-heptonate = 3-dehydroquinate + phosphate
- AroQ, 3-dehydroquinate dehydratase (COG0757; EC 4.2.1.10): TACI_RS08460 (WP_012870356.1, 139 aa)
  3-dehydroquinate = 3-dehydroshikimate + H2O
- AroE, Shikimate 5-dehydrogenase (COG0169; EC 1.1.1.25): TACI_RS09465 (WP_012870359.1, 286 aa)
  shikimate + NADP(+) = 3-dehydroshikimate + NADPH + H(+)
- AroK, Shikimate kinase (COG0703; EC 2.7.1.71): TACI_RS08465 (WP_012870357.1, 521 aa)
  shikimate + ATP = 3-phosphoshikimate + ADP + H(+)
- AroA, 5-enolpyruvylshikimate-3-phosphate synthase (COG0128; EC 2.5.1.19): TACI_RS08480 (WP_012870360.1, 436 aa)
  3-phosphoshikimate + phosphoenolpyruvate = 5-O-(1-carboxyvinyl)-3-phosphoshikimate + phosphate
- AroC, Chorismate synthase (COG0082; EC 4.2.3.5): TACI_RS08470 (WP_012870358.1, 391 aa)
  5-O-(1-carboxyvinyl)-3-phosphoshikimate = chorismate + phosphate
- PheA, Chorismate mutase (COG1605; EC 5.4.99.5): TACI_RS08515 (WP_012870367.1, 355 aa)
  chorismate = prephenate
- PheA2, Prephenate dehydratase (COG0077; EC 4.2.1.51): TACI_RS08515 (WP_012870367.1, 355 aa)
  prephenate + H(+) = 3-phenylpyruvate + CO2 + H2O
- TyrA, Prephenate dehydrogenase (COG0287; EC 1.3.1.12): TACI_RS08485 (WP_012870361.1, 283 aa)
  prephenate + NAD(+) = 3-(4-hydroxyphenyl)pyruvate + CO2 + NADH
- TrpB, Tryptophan synthase beta chain (COG0133; EC 4.2.1.20): TACI_RS00505 (WP_012868857.1, 398 aa)
  (1S,2R)-1-C-(indol-3-yl)glycerol 3-phosphate + L-serine = D-glyceraldehyde 3-phosphate + L-tryptophan + H2O
Not found in this genome: AroG1 (COG0722), AroG2 (COG3200), AroD (COG0710), AroK2 (COG1685), AroH (COG4401), TrpE (COG0147), PabA (COG0512), TrpD (COG0547), TrpF (COG0135), TrpC (COG0134), TrpA (COG0159), TrpB2 (COG1350)

Pathway or system: Aromatic amino acid biosynthesis.
